Photosynthesis > photophosphorylation > cytochrome b6/f complex
Miscanthus sinensis, MapMan bin assignment (PLAZA 5.0)

Identifier: 1.1.2
Parent bin: Photosynthesis > photophosphorylation
Child terms with annotated genes: Photosynthesis > photophosphorylation > cytochrome b6/f complex > Rieske iron-sulfur component PetC (3); Photosynthesis > photophosphorylation > cytochrome b6/f complex > component PetG/V (2); Photosynthesis > photophosphorylation > cytochrome b6/f complex > component PetL/VI (5); Photosynthesis > photophosphorylation > cytochrome b6/f complex > component PetM/VII (1); Photosynthesis > photophosphorylation > cytochrome b6/f complex > assembly (23)

Photosynthesis > photophosphorylation > cytochrome b6/f complex > Rieske iron-sulfur component PetC (3):
Misin07G108500, Misin16G145300, Misin17G147700

Photosynthesis > photophosphorylation > cytochrome b6/f complex > component PetG/V (2):
Misin19G164700 Misin18G177200

Photosynthesis > photophosphorylation > cytochrome b6/f complex > component PetL/VI (5):
- Misin19G243500
- Misin02G370900
- Misin05G167800
- Misin17G058200
- Misin02G022400

Photosynthesis > photophosphorylation > cytochrome b6/f complex > component PetM/VII (1):
Misin02G055800

Photosynthesis > photophosphorylation > cytochrome b6/f complex > assembly (23):
Misin11G244000, Misin01G070100, MisinT419900, Misin05G383500, Misin05G304100, MisinT471200, Misin02G054100, Misin10G014900, Misin06G388000, Misin02G294300, Misin02G309000, MisinT203000, Misin10G117200, Misin06G405800, Misin01G303000, Misin01G319700, Misin01G071300, Misin05G396700, Misin17G247300, Misin02G055100, Misin10G085700, Misin09G138700, Misin12G252100
